Pathway: Biotin metabolism - Alienimonas californiensis
KEGG pathway acaf00780
Organism: Alienimonas californiensis (Prokaryotes > Bacteria > Planctomycetota > Alienimonas)
Derived from the reference map by orthology, which does not show that the pathway is active here.
Class: Metabolism > Metabolism of cofactors and vitamins

Biotin (vitamin H or vitamin B7) is the essential cofactor of biotin-dependent carboxylases, such as pyruvate carboxylase and acetyl-CoA carboxylase. Mammals cannot synthesize biotin, while in bacteria, fungi, and plants it is synthesized from pimelate thioester through different pathways. In E. coli and many organisms, pimelate thioester is derived from malonyl-ACP. The pathway starts with the methylation to malonyl-ACP methyl ester, followed by the fatty acid chain elongation cycle to form pimeloyl-ACP methyl ester, which is then demethylated to form pimeloyl-ACP. Pimeloyl-ACP is converted to biotin through the final four steps in the biotin bicyclic ring assembly, which are conserved among biotin-producing organisms. In B. subtilis, biotin is derived from pimeloyl-ACP formed by oxidative cleavage of long-chain acyl-ACPs. Some bacteria synthesize biotin from pimeloyl-CoA derived from pimelate. Biotin is covalently attached to biotin-dependent carboxylase by biotin protein ligase, also known as holocarboxylase synthase in mammals, to form an active holocarboxylase. After degradation of the biotinylated carboxylase into biocytin, it is further degraded by biotinidase to release free biotin, which is recycled in holocarboxylase synthesis. Biotin is catabolized by beta-oxidation of the valeric acid side chain or oxidation of sulfur in the heterocyclic ring.

## Biotin biosynthesis, pimeloyl-ACP/CoA => biotin (module M00123, complete in this genome)
(1) Pimeloyl-[acyl-carrier protein] => 8-Amino-7-oxononanoate. Pimeloyl-[acyl-carrier protein] + L-Alanine <=> 8-Amino-7-oxononanoate + Acyl-carrier protein + CO2 (R10124, EC 2.3.1.47). Catalysed by 8-amino-7-oxononanoate synthase: bioF (CA12_29300).
(2) New starting compound: Pimeloyl-CoA => 8-Amino-7-oxononanoate. Pimeloyl-CoA + L-Alanine <=> 8-Amino-7-oxononanoate + CoA + CO2 (R03210, EC 2.3.1.47). Catalysed by 8-amino-7-oxononanoate synthase: bioF.
(3) 8-Amino-7-oxononanoate => 7,8-Diaminononanoate. S-Adenosyl-L-methionine + 8-Amino-7-oxononanoate <=> S-Adenosyl-4-methylthio-2-oxobutanoate + 7,8-Diaminononanoate (R03231, EC 2.6.1.62). Catalysed by adenosylmethionine---8-amino-7-oxononanoate aminotransferase: bioK (CA12_04100).
(4) 7,8-Diaminononanoate => Dethiobiotin. ATP + 7,8-Diaminononanoate + CO2 <=> ADP + Orthophosphate + Dethiobiotin (R03182, EC 6.3.3.3). Catalysed by dethiobiotin synthetase: bioD (CA12_20520).
(5) Dethiobiotin => Biotin. Dethiobiotin + Sulfur donor + 2 S-Adenosyl-L-methionine + 2 e- + 2 H+ <=> Biotin + 2 L-Methionine + 2 5'-Deoxyadenosine (R01078, EC 2.8.1.6). Catalysed by biotin synthase: bioB (CA12_21630).

## Pimeloyl-ACP biosynthesis, BioC-BioH pathway, malonyl-ACP => pimeloyl-ACP (module M00572, partly present)
(1) Malonyl-[acyl-carrier protein] => Malonyl-[acp] methyl ester. Reaction R09543. No gene is listed for this step.
(2) Malonyl-[acp] methyl ester => 3-Ketoglutaryl-[acp] methyl ester. Malonyl-[acp] methyl ester + Malonyl-[acyl-carrier protein] <=> 3-Ketoglutaryl-[acp] methyl ester + CO2 + Acyl-carrier protein (R10115, EC 2.3.1.179). Catalysed by 3-oxoacyl-[acyl-carrier-protein] synthase II: fabF_1 (CA12_22320), fabF_2 (CA12_24770), fabF_3 (CA12_31500), fabF_4 (CA12_36270), fabF_5 (CA12_41120), fabF_6 (CA12_41130).
(3) 3-Ketoglutaryl-[acp] methyl ester => 3-Hydroxyglutaryl-[acp] methyl ester. 3-Ketoglutaryl-[acp] methyl ester + NADPH + H+ <=> 3-Hydroxyglutaryl-[acp] methyl ester + NADP+ (R10116, EC 1.1.1.100). Catalysed by 3-oxoacyl-[acyl-carrier protein] reductase: fabG_3 (CA12_19500), fabG_6 (CA12_41350).
(4) 3-Hydroxyglutaryl-[acp] methyl ester => Enoylglutaryl-[acp] methyl ester. 3-Hydroxyglutaryl-[acp] methyl ester <=> Enoylglutaryl-[acp] methyl ester + H2O (R10117, EC 4.2.1.59). Catalysed by 3-hydroxyacyl-[acyl-carrier-protein] dehydratase: fabZ_1 (CA12_19490), fabZ_2 (CA12_19520), fabZ_3 (CA12_21110), fabZ_4 (CA12_21960).
(5) Enoylglutaryl-[acp] methyl ester => Glutaryl-[acp] methyl ester. Enoylglutaryl-[acp] methyl ester + NADPH + H+ <=> Glutaryl-[acp] methyl ester + NADP+ (R10118, EC 1.3.1.10). Catalysed by enoyl-[acyl-carrier protein] reductase I: fabI_1 (CA12_36420), fabI_2 (CA12_42410).
(6) Glutaryl-[acp] methyl ester => 3-Ketopimeloyl-[acp] methyl ester. Glutaryl-[acp] methyl ester + Malonyl-[acyl-carrier protein] <=> 3-Ketopimeloyl-[acp] methyl ester + CO2 + Acyl-carrier protein (R10119, EC 2.3.1.179). Catalysed by 3-oxoacyl-[acyl-carrier-protein] synthase II: fabF_1, fabF_2, fabF_3, fabF_4, fabF_5, fabF_6.
(7) 3-Ketopimeloyl-[acp] methyl ester => 3-Hydroxypimeloyl-[acp] methyl ester. 3-Ketopimeloyl-[acp] methyl ester + NADPH + H+ <=> 3-Hydroxypimeloyl-[acp] methyl ester + NADP+ (R10120, EC 1.1.1.100). Catalysed by 3-oxoacyl-[acyl-carrier protein] reductase: fabG_3, fabG_6.
(8) 3-Hydroxypimeloyl-[acp] methyl ester => Enoylpimeloyl-[acp] methyl ester. 3-Hydroxypimeloyl-[acp] methyl ester <=> Enoylpimeloyl-[acp] methyl ester + H2O (R10121, EC 4.2.1.59). Catalysed by 3-hydroxyacyl-[acyl-carrier-protein] dehydratase: fabZ_1, fabZ_2, fabZ_3, fabZ_4.
(9) Enoylpimeloyl-[acp] methyl ester => Pimeloyl-[acyl-carrier protein] methyl ester. Enoylpimeloyl-[acp] methyl ester + NADPH + H+ <=> Pimeloyl-[acyl-carrier protein] methyl ester + NADP+ (R10122, EC 1.3.1.10). Catalysed by enoyl-[acyl-carrier protein] reductase I: fabI_1, fabI_2.
(10) Pimeloyl-[acyl-carrier protein] methyl ester => Pimeloyl-[acyl-carrier protein]. Reaction R09725. No gene is listed for this step.

## Further reactions
* 8-Amino-7-(carboxyamino)nonanoate => Dethiobiotin. 8-Amino-7-(carboxyamino)nonanoate + ATP <=> Dethiobiotin + ADP + Orthophosphate (R12934, EC 6.3.3.3). Catalysed by dethiobiotin synthetase: bioD.
* Biotin => Biotinyl-5'-AMP. ATP + Biotin <=> Diphosphate + Biotinyl-5'-AMP (R01074, EC 6.3.4.15). Catalysed by BirA family transcriptional regulator, biotin operon repressor / biotin---[acetyl-CoA-carboxylase] ligase: birA (CA12_30650).
* Biotinyl-5'-AMP => Holo-[carboxylase]. Biotinyl-5'-AMP + Apo-[carboxylase] <=> AMP + Holo-[carboxylase] (R05145, EC 6.3.4.15). Catalysed by BirA family transcriptional regulator, biotin operon repressor / biotin---[acetyl-CoA-carboxylase] ligase: birA.

## Modules complete in this genome
* Biotin biosynthesis, pimeloyl-ACP/CoA => biotin (M00123)
